NADH dehydrogenase in Pseudopuniceibacterium antarcticum HQ09

Genome GCF_014899185.1 (Alphaproteobacteria); 15 of 15 orthologous groups present.

- NuoB, NADH:ubiquinone oxidoreductase 20 kD subunit (chain B) or related Fe-S oxidoreductase (COG0377; EC 7.1.1.2): F3W81_RS07325 (WP_193082960.1, 174 aa)
- NuoD, NADH:ubiquinone oxidoreductase 49 kD subunit (chain D) (COG0649; EC 7.1.1.2): F3W81_RS07315 (WP_193082958.1, 404 aa)
- NuoK, NADH:ubiquinone oxidoreductase subunit 11 or 4L (chain K) (COG0713; EC 7.1.1.2): F3W81_RS07245 (WP_119398520.1, 101 aa)
- NuoA, NADH:ubiquinone oxidoreductase subunit 3 (chain A) (COG0838; EC 7.1.1.2): F3W81_RS07330 (WP_193082961.1, 121 aa)
- NuoJ, NADH:ubiquinone oxidoreductase subunit 6 (chain J) (COG0839; EC 7.1.1.2): F3W81_RS07250 (WP_193082946.1, 202 aa)
- NuoC, NADH:ubiquinone oxidoreductase 27 kD subunit (chain C) (COG0852; EC 7.1.1.2): F3W81_RS07320 (WP_193082959.1, 201 aa)
- NuoH, NADH:ubiquinone oxidoreductase subunit 1 (chain H) (COG1005; EC 7.1.1.2): F3W81_RS07265 (WP_193082949.1, 346 aa)
- NuoN, NADH:ubiquinone oxidoreductase subunit 2 (chain N) (COG1007; EC 7.1.1.2): F3W81_RS07230 (WP_193082943.1, 478 aa)
- NuoM, NADH:ubiquinone oxidoreductase subunit 4 (chain M) (COG1008; EC 7.1.1.2): F3W81_RS07235 (WP_193082944.1, 518 aa)
- NuoL, Membrane H+-translocase/NADH:ubiquinone oxidoreductase subunit 5 (chain L)/Multisubunit Na+/H+ antiporter, MnhA subunit (COG1009; EC 7.1.1.2): F3W81_RS03260 (WP_193082240.1, 965 aa), F3W81_RS07240 (WP_193082945.1, 709 aa), F3W81_RS08440 (WP_193083729.1, 516 aa)
- NuoG, NADH dehydrogenase/NADH:ubiquinone oxidoreductase 75 kD subunit (chain G) (COG1034; EC 7.1.1.2): F3W81_RS07275 (WP_193082951.1, 672 aa)
- NuoI, Formate hydrogenlyase subunit 6/NADH:ubiquinone oxidoreductase 23 kD subunit (chain I) (COG1143; EC 7.1.1.2): F3W81_RS07260 (WP_193082948.1, 166 aa)
- NuoF, NADH:ubiquinone oxidoreductase, NADH-binding 51 kD subunit (chain F) (COG1894; EC 7.1.1.2): F3W81_RS07290 (WP_193082954.1, 432 aa), F3W81_RS08950 (WP_193083245.1, 505 aa)
- NuoE, NADH:ubiquinone oxidoreductase 24 kD subunit (chain E) (COG1905; EC 7.1.1.2): F3W81_RS07305 (WP_193082956.1, 368 aa), F3W81_RS08955 (WP_193083246.1, 155 aa)
- NDUFA12, NADH:ubiquinone oxidoreductase NDUFA12 subunit (Leigh syndrome) (COG3761): F3W81_RS09425 (WP_193083328.1, 127 aa)
